Urea degradation in Aureobasidium subglaciale EXF-2481

Class: Nitrogen metabolism. Proteins placed by automatic annotation (unreviewed entries).

Sub-pathway: CO(2) and NH(3) from urea (urease route)
Step 1 of 1: urease (EC 3.5.1.5). Genes: AUEXF2481DRAFT_37062 (A0A074YL49)
  urea + 2 H2O + H(+) = hydrogencarbonate + 2 NH4(+) [RHEA:20557]
